A KEGG organism pathway
Organism: Tetranychus urticae (two-spotted spider mite) (Eukaryotes > Animals > other Arthropods > Chelicerates)
The steps and any description are KEGG's general ones. This genome's genes are matched to them by orthology.

## Interactions and regulation (reference wiring, genes placed by orthology)
* Key: -> activation, -| inhibition, => induced expression, =| repressed expression, --- binding, -+- dissociation, ..> indirect effect, -/- lost interaction, ... state change.
* the complex of 107364946 [BLM] + 107367065 [RMI1] + Top3beta/Top3alpha --- 107371735 [RFA1]/107369718 [RFA2]/107364741 [RPA3]
* 107364200 [FAN1] -> Mlh1

## Genes
* 107359078: serine/threonine-protein kinase ATR-like [K06640; EC 2.7.11.1]
* 107362304: transcription factor HES-4-A [K06054]
* 107362667: transcription factor HES-4-A-like [K06054]
* 107362409: WD repeat-containing protein 48-like [K15361]
* 107368298: DNA repair protein RAD51 homolog 3-like [K10870]
* spn-A (107371079): DNA repair protein RAD51 homolog 1 [K04482]
* 107364200: fanconi-associated nuclease 1 isoform X1 [K15363; EC 3.1.21.-, 3.1.4.1]
* Mlh1 (107360089): DNA mismatch repair protein MLH1 [K08734]
* 107361088: DNA polymerase eta [K03509; EC 2.7.7.7]
* 107361278: DNA polymerase kappa-like [K03511; EC 2.7.7.7]
* 107361386: DNA polymerase kappa-like [K03511; EC 2.7.7.7]
* 107367065: recQ-mediated genome instability protein 1 [K10990]
* Top3beta (107363683): DNA topoisomerase 3-beta-1 [K03165; EC 5.6.2.1]
* Top3alpha (107370328): DNA topoisomerase 3-alpha-like [K03165; EC 5.6.2.1]
* 107364946: Bloom syndrome protein homolog isoform X1 [K10901; EC 5.6.2.4]
* 107371735: replication protein A 70 kDa DNA-binding subunit [K07466]
* 107369718: replication protein A 32 kDa subunit-B [K10739]
* 107364741: uncharacterized protein LOC107364741 [K10740]
* 107365636: crossover junction endonuclease MUS81 [K08991; EC 3.1.22.-]
* 107367090: crossover junction endonuclease EME1 [K10882; EC 3.1.22.-]
* mei-9 (107362792): DNA repair endonuclease XPF [K10848; EC 3.1.-.-]
* Ercc1 (107364778): DNA excision repair protein ERCC-1-like [K10849]

Name of this pathway: Fanconi anemia pathway - Tetranychus urticae (two-spotted spider mite)
KEGG pathway tut03460
Class: Genetic Information Processing > Replication and repair
